# Phytohormones > signalling peptides > CRP (cysteine-rich-peptide) category > GASA/GAST family > GASA precursor polypeptide

Organism: Arabidopsis thaliana
Source: MapMan bin assignment (Mercator4 X4, Ensembl Plants 39)

Genes assigned to this bin (15):
- GASA2 (GAST1 protein homolog 2)
- GASA3 (GAST1 protein homolog 3)
- AT2G18420 (Gibberellin-regulated family protein)
- AT5G59845 (Gibberellin-regulated family protein)
- AT1G10588 (Gibberellin-regulated family protein)
- AT2G14900 (Gibberellin-regulated family protein)
- AT2G39540 (Gibberellin-regulated family protein)
- GASA1 (GAST1 protein homolog 1)
- GASA5 (GAST1 protein homolog 5)
- AT3G10185 (Gibberellin-regulated family protein)
- GASA6 (Gibberellin-regulated family protein)
- AT5G14920 (Gibberellin-regulated family protein)
- GASA4 (GAST1 protein homolog 4)
- AT1G22690 (Gibberellin-regulated family protein)
- AT2G30810 (Gibberellin-regulated family protein)

Identifier: 11.10.2.1.1
Parent bin: Phytohormones > signalling peptides > CRP (cysteine-rich-peptide) category > GASA/GAST family
